A KEGG organism pathway
Organism: Pectobacterium actinidiae (Prokaryotes > Bacteria > Enterobacteria > Pectobacterium)
Projected from a reference pathway through KEGG orthologs, so not all of it need apply to this organism.

## Reaction sequence 1
1) Acetyl-CoA <=> Acetyl phosphate. Acetyl-CoA + Orthophosphate <=> CoA + Acetyl phosphate (R00230, EC 2.3.1.8). Catalysed by phosphate acetyltransferase: pta (M9782_16520), pta (M9782_19230).
2) Acetyl phosphate <=> Acetate. ATP + Acetate <=> ADP + Acetyl phosphate (R00315, EC 2.7.2.1). Catalysed by acetate kinase: ackA (M9782_16515).

## Further reactions
  Taurine => 5-L-Glutamyl-taurine. (5-L-Glutamyl)-peptide + Taurine <=> Peptide + 5-L-Glutamyl-taurine (R01687, EC 2.3.2.2). Catalysed by gamma-glutamyltranspeptidase / glutathione hydrolase: ggt (M9782_01705).

The pathway described above: Taurine and hypotaurine metabolism - Pectobacterium actinidiae
KEGG pathway pacb00430
Class: Metabolism > Metabolism of other amino acids

## Modules complete in this genome
  Phosphate acetyltransferase-acetate kinase pathway, acetyl-CoA => acetate (M00579)
